Pathway: Toluene degradation - Algicella marina
KEGG pathway amaq00623
Organism: Algicella marina (Prokaryotes > Bacteria > Alphaproteobacteria > Algicella)
Projected from a reference pathway through KEGG orthologs, so not all of it need apply to this organism.
Class: Metabolism > Xenobiotics biodegradation and metabolism

Reactions:
  3-Chloro-2-methyldienelactone => 3-Chloro-2-methylmaleylacetate. 3-Chloro-2-methyldienelactone + H2O <=> 3-Chloro-2-methylmaleylacetate (R09220, EC 3.1.1.45). Catalysed by carboxymethylenebutenolidase: GO499_06840.
  2-Chloro-5-methyl-cis-dienelactone => 2-Chloro-5-methylmaleylacetate. 2-Chloro-5-methyl-cis-dienelactone + H2O <=> 2-Chloro-5-methylmaleylacetate (R09222, EC 3.1.1.45). Catalysed by carboxymethylenebutenolidase: GO499_06840.
